# Propanoate metabolism - Candidatus Sulfuricurvum sp. RIFRC-1
KEGG pathway sulr00640
Organism: Candidatus Sulfuricurvum sp. RIFRC-1 (Prokaryotes > Bacteria > Campylobacterota > Sulfuricurvum)
The steps and any description are KEGG's general ones. This genome's genes are matched to them by orthology.
Class: Metabolism > Carbohydrate metabolism

[Reactions]
- (Z)-But-2-ene-1,2,3-tricarboxylate <=> (2S,3R)-3-Hydroxybutane-1,2,3-tricarboxylate. (2S,3R)-3-Hydroxybutane-1,2,3-tricarboxylate <=> (Z)-But-2-ene-1,2,3-tricarboxylate + H2O (R04425, EC 4.2.1.99). Catalysed by aconitate hydratase 2 / 2-methylisocitrate dehydratase: B649_05075.
- Propanoyl-CoA <=> Propionyladenylate. Propionyladenylate + CoA <=> AMP + Propanoyl-CoA (R00926, EC 6.2.1.1). Catalysed by acetyl-CoA synthetase: B649_03590.
- Propionyladenylate <=> Propanoate. ATP + Propanoate <=> Diphosphate + Propionyladenylate (R01354, EC 6.2.1.1). Catalysed by acetyl-CoA synthetase: B649_03590.
- Propanoyl-CoA => 2-Oxobutanoate. 2 Oxidized ferredoxin + 2-Oxobutanoate + CoA <=> 2 Reduced ferredoxin + Propanoyl-CoA + CO2 + 2 H+ (R01199, EC 1.2.7.1). Catalysed by pyruvate ferredoxin oxidoreductase alpha subunit: B649_11045; pyruvate ferredoxin oxidoreductase beta subunit: B649_11040; pyruvate ferredoxin oxidoreductase delta subunit: B649_11050; pyruvate ferredoxin oxidoreductase gamma subunit: B649_11055.
- Propanoyl phosphate <=> Propanoyl-CoA. Propanoyl-CoA + Orthophosphate <=> Propanoyl phosphate + CoA (R00921, EC 2.3.1.8). Catalysed by phosphate acetyltransferase: B649_05430.
- Propanoate <=> Propanoyl phosphate. ATP + Propanoate <=> ADP + Propanoyl phosphate (R01353, EC 2.7.2.1). Catalysed by acetate kinase: B649_05425.
- Acetyl-CoA => Malonyl-CoA. ATP + Acetyl-CoA + HCO3- <=> ADP + Orthophosphate + Malonyl-CoA (R00742, EC 6.4.1.2). Catalysed by acetyl-CoA carboxylase, biotin carboxylase subunit: B649_11220; acetyl-CoA carboxylase carboxyl transferase subunit alpha: B649_01660; acetyl-CoA carboxylase carboxyl transferase subunit beta: B649_04720; acetyl-CoA carboxylase biotin carboxyl carrier protein: B649_11225.
- Succinate <=> Succinyl-CoA. ATP + Succinate + CoA <=> ADP + Orthophosphate + Succinyl-CoA (R00405, EC 6.2.1.5). Catalysed by succinyl-CoA synthetase alpha subunit: B649_06110; succinyl-CoA synthetase beta subunit: B649_06115.

[Other genes on the map]
- [EC:1.2.8.1]

[Compounds on the reference map, across all species]
Acetyl-CoA; Succinate; Thiamin diphosphate; Malonyl-CoA; Succinyl-CoA; beta-Alanine; Propanoyl-CoA; 2-Oxobutanoate; Glycerone phosphate; Propanoate; (S)-Lactate; 3-Oxopropanoate; (S)-Lactaldehyde; Propanal; Acrylic acid; Methylglyoxal; Propane-1,2-diol; (S)-Methylmalonyl-CoA; Propynoate; Lactoyl-CoA; Propenoyl-CoA; 3-Hydroxypropanoate; (R)-Methylmalonyl-CoA; Methylmalonate; 2-Methylcitrate; beta-Alanyl-CoA; Propanoyl phosphate; (Z)-But-2-ene-1,2,3-tricarboxylate; (2S,3R)-3-Hydroxybutane-1,2,3-tricarboxylate; Hydroxyacetone; 3-Hydroxypropionyl-CoA; Propane-1-ol; Propionyladenylate; 2-Hydroxybutanoic acid; 3-Oxopropionyl-CoA; (S)-Methylmalonate semialdehyde; Enzyme N6-(lipoyl)lysine; Enzyme N6-(dihydrolipoyl)lysine; 2-(alpha-Hydroxypropyl)thiamine diphosphate; Enzyme N6-(S-propyldihydrolipoyl)lysine; 2-Methyl-trans-aconitate

[Related pathways]
- Glycolysis / Gluconeogenesis; Citrate cycle (TCA cycle); Glycine, serine and threonine metabolism; Cysteine and methionine metabolism; Valine, leucine and isoleucine degradation; beta-Alanine metabolism; Pyruvate metabolism; C5-Branched dibasic acid metabolism; Pantothenate and CoA biosynthesis
